# Chromatin organisation > post-translational histone modification > histone lysine methylation > COMPASS histone trimethylation complex > component WDR5

Organism: Schrenkiella parvula
Source: MapMan bin assignment (PLAZA 5.0)

Genes assigned to this bin (2):
- Sp5g12420
- Sp6g02690

Identifier: 12.3.3.1.3
Parent bin: Chromatin organisation > post-translational histone modification > histone lysine methylation > COMPASS histone trimethylation complex
